Lipid metabolism > lipid degradation > glycerol metabolism > glycerol-3-phosphatase
Brassica rapa, MapMan bin assignment (PLAZA 5.0)

Identifier: 5.7.4.1
Parent bin: Lipid metabolism > lipid degradation > glycerol metabolism

Genes assigned to this bin (2):
- BraA03t14700Z
- BraA10t43567Z
